Oxidative phosphorylation in Lampsilis teres

Class: Energy metabolism. Proteins placed by automatic annotation (unreviewed entries).

Member: cytochrome-c oxidase (EC 7.1.1.9). Genes: COI (Q8HCS2)
  4 Fe(II)-[cytochrome c] + O2 + 8 H(+)(in) = 4 Fe(III)-[cytochrome c] + 2 H2O + 4 H(+)(out) [RHEA:11436]
Other members. Genes: COI (A0A4Y5Q8S2)
